Murein Recycling in Paenibacillus popilliae ATCC 14706
Subsystem of EMBL GEMs Paenibacillus popilliae ATCC 14706, a genome-scale metabolic model of Paenibacillus popilliae ATCC 14706. It holds 10 reactions and 3 genes.
The model file names no subsystems; reactions are grouped by the subsystem or pathway that their identifiers have in BiGG, VMH, KEGG or MetaCyc, so a group may be only a fragment of its pathway.

- D-Alanyl-D-alanine + H2O -> 2 D-Alanine in the cytosol. D-alanine-D-alanine dipeptidase (EC 3.4.13.22), encoded by WP_006285588.1.
- L-alanine-L-glutamate + H2O -> L-Alanine + L-Glutamate in the cytosol. L-alanyl-gamma-L-glutamate peptidase (EC 3.4.13.18), encoded by WP_006287413.1.
- H2O + Three disacharide linked murein units (tetrapeptide crosslinked tetrapeptide (A2pm->D-ala) & tetrapeptide corsslinked tetrapeptide (A2pm->D-ala)) (middle of chain) -> Three disacharide linked murein units (tetrapeptide crosslinked tetrapeptide (A2pm->D-ala), one uncrosslinked tetrapaptide) (middle of chain) in the periplasm. Murein D,D-endopeptidase (murein4px4px4p) (periplasm), no gene assigned.
- Three disacharide linked murein units (tetrapeptide crosslinked tetrapeptide (A2pm->D-ala), one uncrosslinked tetrapaptide) (middle of chain) -> N-Acetyl-D-glucosamine(anhydrous)N-Acetylmuramyl-tetrapeptide + Two disacharide linked murein units, tetrapeptide corsslinked tetrapeptide (A2pm->D-ala) (middle of chain) in the periplasm. Murein lytic transglycosylase (murein4px4p4p) (periplasm), no gene assigned.
- N-Acetyl-D-glucosamine(anhydrous)N-Acetylmuramyl-tetrapeptide + H2O -> L-alanine-D-glutamate-meso-2,6-diaminoheptanedioate-D-alanine + N-Acetyl-D-glucosamine(anhydrous)N-Acetylmuramic acid in the periplasm. N-Acetyl-D-glucosamine(anhydrous)N-Acetylmuramyl-tetrapeptide amidase (periplasm), encoded by WP_006284667.1.
- H2O + Two disacharide linked murein units, tetrapeptide corsslinked tetrapeptide (A2pm->D-ala) (middle of chain) -> Two linked disacharide tetrapeptide murein units (uncrosslinked, middle of chain) in the periplasm. Murein D,D-endopeptidase (murein4px4p) (periplasm), no gene assigned.
- Two linked disacharide tetrapeptide and tripeptide murein units (uncrosslinked, middle of chain) -> N-Acetyl-D-glucosamine(anhydrous)N-Acetylmuramyl-tripeptide + N-Acetyl-D-glucosamine(anhydrous)N-Acetylmuramyl-tetrapeptide in the periplasm. Murein lytic transglycosylase (murein4p3p) (periplasm), no gene assigned.
- N-Acetyl-D-glucosamine(anhydrous)N-Acetylmuramyl-tripeptide + H2O -> L-alanine-D-glutamate-meso-2,6-diaminoheptanedioate + N-Acetyl-D-glucosamine(anhydrous)N-Acetylmuramic acid in the periplasm. N-Acetyl-D-glucosamine(anhydrous)N-Acetylmuramyl-tripeptide amidase (periplasm), encoded by WP_006284667.1.
- ATP [cytosol] + H2O [cytosol] + L-alanine-D-glutamate-meso-2,6-diaminoheptanedioate [periplasm] -> L-alanine-D-glutamate-meso-2,6-diaminoheptanedioate [cytosol] + ADP [cytosol] + H+ [cytosol] + Phosphate [cytosol]. Tripeptide (LalaDgluMdap) transport via ABC system (periplasm), no gene assigned.
- L-alanine-D-glutamate-meso-2,6-diaminoheptanedioate + ATP + UDP-N-acetylmuramate -> ADP + H+ + Phosphate + UDP-N-acetylmuramoyl-L-alanyl-D-gamma-glutamyl-meso-2,6-diaminopimelate in the cytosol. UDP-N-acetylmuramate:L-alanyl-gamma-D-glutamyl-meso-diaminopimelate ligase, no gene assigned.

Genes: WP_006284667.1, WP_006285588.1, WP_006287413.1